Organism: Cenchrus purpureus
Source: MapMan bin assignment (PLAZA 5.0)

Genes assigned to this bin (7):
GWHGAORA044388, GWHGAORA036581, GWHGAORA064116, GWHGAORA003795, GWHGAORA032036, GWHGAORA038756, GWHGAORA003811

MapMan bin: Protein biosynthesis > ribosome biogenesis > small ribosomal subunit (SSU) > SSU proteome > associated component RACK1
Identifier: 17.1.3.1.33
Parent bin: Protein biosynthesis > ribosome biogenesis > small ribosomal subunit (SSU) > SSU proteome
